L-phenylalanine biosynthesis in Salmonella enterica subsp. enterica serovar Typhimurium str. 14028S

Class: Amino-acid biosynthesis. Proteins placed by automatic annotation (unreviewed entries).

Sub-pathway: phenylpyruvate from prephenate
Step 1 of 1: prephenate dehydratase (EC 4.2.1.51); chorismate mutase (EC 5.4.99.5). Genes: pheA (STM14_3268, A0A0F6B598)
  prephenate + H(+) = 3-phenylpyruvate + CO2 + H2O [RHEA:21648]
  chorismate = prephenate [RHEA:13897]
